Coenzyme A biosynthesis in Salipaludibacillus keqinensis

Class: Cofactor biosynthesis. Proteins placed by automatic annotation (unreviewed entries).

Sub-pathway: CoA from (R)-pantothenate
Step 1 of 5: pantothenate kinase (EC 2.7.1.33). Genes: coaX (CR194_19760, A0A323TCL0), coaA (CR194_18545, A0A323TGF1)
  (R)-pantothenate + ATP = (R)-4'-phosphopantothenate + ADP + H(+) [RHEA:16373]
Step 3 of 5: phosphopantothenoylcysteine decarboxylase (EC 4.1.1.36); phosphopantothenate--cysteine ligase (CTP) (EC 6.3.2.5). Genes: coaBC (CR194_08360, A0A323TCX4)
  N-[(R)-4-phosphopantothenoyl]-L-cysteine + H(+) = (R)-4'-phosphopantetheine + CO2 [RHEA:16793]
  (R)-4'-phosphopantothenate + L-cysteine + CTP = N-[(R)-4-phosphopantothenoyl]-L-cysteine + CMP + diphosphate + H(+) [RHEA:19397]
Step 4 of 5: pantetheine-phosphate adenylyltransferase (EC 2.7.7.3). Genes: coaD (CR194_08685, A0A323TDS4)
  (R)-4'-phosphopantetheine + ATP + H(+) = 3'-dephospho-CoA + diphosphate [RHEA:19801]
Step 5 of 5: dephospho-CoA kinase (EC 2.7.1.24). Genes: coaE (CR194_11260, A0A323TW05)
  3'-dephospho-CoA + ATP = ADP + CoA + H(+) [RHEA:18245]
